Organism: Danio rerio

Inferred computationally, by protein orthology, from the curated human pathway; names of forms and residue numbers follow that pathway's proteins.

Steps, following the curated links (steps without a link are placed after those that make their inputs):

Reaction 1: OMA1 cleaves DELE1
Inputs: DELE1 [mitochondrial inner membrane] + H2O [mitochondrial intermembrane space]
Outputs: DELE1(143-515) [mitochondrial inner membrane]
Catalysed by: OMA1(144-447):Zn2+ [mitochondrial inner membrane], metalloendopeptidase activity (EC 3.4.24.-)
Negative regulators: PHB2:STOML2 [mitochondrial inner membrane]
Where:
  OMA1(144-447):Zn2+ = complex of Zn2+, OMA1(144-447) (oma1)
  PHB2:STOML2 = complex of STOML2, phb2b
PMID: 35388015, 32132706, 37327776, 35163244, 32132707
Followed by: step 2

Reaction 2: DELE1(143-515) is released into the cytosol
Inputs: DELE1(143-515) [mitochondrial inner membrane]
Outputs: DELE1(143-515) [cytosol]
PMID: 35388015, 32132706, 37327776, 32132707

Reaction 3: OMA1 hydrolyzes YME1L1
Inputs: YME1L1:Zn2+ hexamer [mitochondrial inner membrane]
Outputs: 6 Zn2+ [mitochondrial intermembrane space]
Catalysed by: OMA1(144-447):Zn2+ [mitochondrial inner membrane], metalloendopeptidase activity (EC 3.4.24.-)
Negative regulators: ATP [mitochondrial intermembrane space]
Where:
  YME1L1:Zn2+ hexamer = complex of 6 YME1L1:Zn2+
  YME1L1:Zn2+ = complex of Zn2+, yme1l1b
PMID: 26923599, 25433032, 30731091

Reaction 4: DELE1(143-515):EIF2AK1 enhances phosphorylation of EIF2S1 (EIF2alpha)
Inputs: EIF2S1:EIF2S2:EIF2S3
Outputs: p-S52-EIF2S1:EIF2S2:EIF2S3
Compartment: cytosol
Where:
  EIF2S1:EIF2S2:EIF2S3 = complex of eif2s1b, EIF2S3, EIF2S2
  p-S52-EIF2S1:EIF2S2:EIF2S3 = complex of EIF2S3, phospho-eif2s1b, EIF2S2
  phospho-eif2s1b: with O-phospho-L-serine at 52
PMID: 32132706, 35163244, 32132707

Members (8): dele1, eif2s1b, eif2s2, eif2s3, oma1, phb2b, stoml2, yme1l1b

Pathway: Cellular response to mitochondrial stress
Reactome R-DRE-9840373; GO: response to mitochondrial depolarisation (GO:0098780)

Part of: Cellular responses to stress

PMID: 35269393, 35388015, 32132706, 37550454, 37327776, 35163244, 24719224, 36611815, 36931256, 34228161, 29440070, 36323233, 24550258, 32132707